A KEGG organism pathway
Organism: Acinetobacter lactucae (Prokaryotes > Bacteria > other Gammaproteobacteria > Acinetobacter)
Genes are placed on KEGG's reference pathway by orthology. The organism may not use every step.

Reactions
* Trinitrotoluene => 4-Hydroxylamino-2,6-dinitrotoluene. Trinitrotoluene + 2 NADPH + 2 H+ <=> 4-Hydroxylamino-2,6-dinitrotoluene + 2 NADP+ + H2O (R08014, EC 1.-.-.-). Catalysed by nitroreductase / dihydropteridine reductase: OTEC02_06820; N-ethylmaleimide reductase: OTEC02_04300.
* Trinitrotoluene => 4-Hydroxylamino-2,6-dinitrotoluene. Trinitrotoluene + 2 NADH + 2 H+ <=> 4-Hydroxylamino-2,6-dinitrotoluene + 2 NAD+ + H2O (R08017, EC 1.-.-.-). Catalysed by nitroreductase / dihydropteridine reductase: OTEC02_06820; N-ethylmaleimide reductase: OTEC02_04300.
* Trinitrotoluene => 2-Hydroxylamino-4,6-dinitrotoluene. Trinitrotoluene + 2 NADH + 2 H+ <=> 2-Hydroxylamino-4,6-dinitrotoluene + 2 NAD+ + H2O (R08042, EC 1.-.-.-). Catalysed by nitroreductase / dihydropteridine reductase: OTEC02_06820; N-ethylmaleimide reductase: OTEC02_04300.

The pathway described above: Nitrotoluene degradation - Acinetobacter lactucae
KEGG pathway alc00633
Class: Metabolism > Xenobiotics biodegradation and metabolism
